Organism: Caulobacter henricii. Proteins placed by automatic annotation (unreviewed entries).

Sub-pathway: sirohydrochlorin from precorrin-2
Step 1 of 1: precorrin-2 dehydrogenase (EC 1.3.1.76). Genes: AQ619_00245 (A0A0P0NVY3)
  precorrin-2 + NAD(+) = sirohydrochlorin + NADH + 2 H(+) [RHEA:15613]

Not placed at a step:
Other members. Genes: AQ619_05035 (A0A0P0NXZ8)

Pathway: siroheme biosynthesis (porphyrin-containing compound metabolism) in Caulobacter henricii.
